Tetrahydrofolate interconversion in Roseobacter ponti

Class: One-carbon metabolism. Proteins placed by automatic annotation (unreviewed entries).

Member: glycine hydroxymethyltransferase (EC 2.1.2.1); D-alanine 2-hydroxymethyltransferase (EC 2.1.2.7). Genes: glyA (G3256_14010, A0A858SW37)
  (6R)-5,10-methylene-5,6,7,8-tetrahydrofolate + glycine + H2O = (6S)-5,6,7,8-tetrahydrofolate + L-serine [RHEA:15481]
  (6R)-5,10-methylene-5,6,7,8-tetrahydrofolate + D-alanine + H2O = 2-methylserine + (6S)-5,6,7,8-tetrahydrofolate [RHEA:10064]
Member: methylenetetrahydrofolate reductase (NADH) (EC 1.5.1.54); methylenetetrahydrofolate reductase [NAD(P)H] (EC 1.5.1.20). Genes: metF (G3256_05400, A0A858SSG6)
  (6S)-5-methyl-5,6,7,8-tetrahydrofolate + NAD(+) = (6R)-5,10-methylene-5,6,7,8-tetrahydrofolate + NADH + H(+) [RHEA:19821]
Member: formate--tetrahydrofolate ligase (EC 6.3.4.3). Genes: fhs (G3256_04905, A0A858SSG4)
  (6S)-5,6,7,8-tetrahydrofolate + formate + ATP = (6R)-10-formyltetrahydrofolate + ADP + phosphate [RHEA:20221]
Member: methylenetetrahydrofolate dehydrogenase (NADP(+)) (EC 1.5.1.5); methenyltetrahydrofolate cyclohydrolase (EC 3.5.4.9). Genes: folD (G3256_04915, A0A858SS76)
  (6R)-5,10-methylene-5,6,7,8-tetrahydrofolate + NADP(+) = (6R)-5,10-methenyltetrahydrofolate + NADPH [RHEA:22812]
  (6R)-5,10-methenyltetrahydrofolate + H2O = (6R)-10-formyltetrahydrofolate + H(+) [RHEA:23700]
